Transferases: transferring sulfur-containing groups (EC 2.8) in the metabolic network rhea_PHYIT of Phytophthora infestans (strain T30-4) (Potato late blight agent)

- lipoyl synthase: 2 oxidized [2Fe-2S]-[ferredoxin] + [[Fe-S] cluster scaffold protein carrying a second [4Fe-4S](2+) cluster] + N(6)-octanoyl-L-lysyl-[protein] + 2 S-adenosyl-L-methionine <=> 2 reduced [2Fe-2S]-[ferredoxin] + N(6)-[(R)-dihydrolipoyl]-L-lysyl-[protein] + [[Fe-S] cluster scaffold protein] + 2 5'-deoxyadenosine + 2 hydrogen sulfide + 4 Fe(3+) + 2 L-methionine [generic compartment 1]. Genes: PITG_14852. EC 2.8.1.8
